Guanine degradation in Ictalurus punctatus

Class: Purine metabolism. Proteins placed by automatic annotation (unreviewed entries).

Sub-pathway: xanthine from guanine
Step 1 of 1: guanine deaminase (EC 3.5.4.3). Genes: gda (A0A2D0PN72)
  guanine + H2O + H(+) = xanthine + NH4(+) [RHEA:14665]
